A KEGG organism pathway
Organism: Thermovirga lienii (Prokaryotes > Bacteria > Synergistota > Thermovirga)
Derived from the reference map by orthology, which does not show that the pathway is active here.

[Reaction sequence 1 (genes listed for only part of it)]
(1) Malonyl-[acyl-carrier protein] => Malonyl-[acp] methyl ester. Reaction R09543. No gene is listed for this step.
(2) Malonyl-[acp] methyl ester => 3-Ketoglutaryl-[acp] methyl ester. Malonyl-[acp] methyl ester + Malonyl-[acyl-carrier protein] <=> 3-Ketoglutaryl-[acp] methyl ester + CO2 + Acyl-carrier protein (R10115, EC 2.3.1.179). Catalysed by 3-oxoacyl-[acyl-carrier-protein] synthase II: Tlie_1099.
(3) 3-Ketoglutaryl-[acp] methyl ester => 3-Hydroxyglutaryl-[acp] methyl ester. 3-Ketoglutaryl-[acp] methyl ester + NADPH + H+ <=> 3-Hydroxyglutaryl-[acp] methyl ester + NADP+ (R10116, EC 1.1.1.100). Catalysed by 3-oxoacyl-[acyl-carrier protein] reductase: Tlie_1101.
(4) 3-Hydroxyglutaryl-[acp] methyl ester => Enoylglutaryl-[acp] methyl ester. 3-Hydroxyglutaryl-[acp] methyl ester <=> Enoylglutaryl-[acp] methyl ester + H2O (R10117, EC 4.2.1.59). Catalysed by 3-hydroxyacyl-[acyl-carrier-protein] dehydratase: Tlie_0549.
(5) Enoylglutaryl-[acp] methyl ester => Glutaryl-[acp] methyl ester. Reaction R10118. No gene is listed for this step.
(6) Glutaryl-[acp] methyl ester => 3-Ketopimeloyl-[acp] methyl ester. Glutaryl-[acp] methyl ester + Malonyl-[acyl-carrier protein] <=> 3-Ketopimeloyl-[acp] methyl ester + CO2 + Acyl-carrier protein (R10119, EC 2.3.1.179). Catalysed by 3-oxoacyl-[acyl-carrier-protein] synthase II: Tlie_1099.
(7) 3-Ketopimeloyl-[acp] methyl ester => 3-Hydroxypimeloyl-[acp] methyl ester. 3-Ketopimeloyl-[acp] methyl ester + NADPH + H+ <=> 3-Hydroxypimeloyl-[acp] methyl ester + NADP+ (R10120, EC 1.1.1.100). Catalysed by 3-oxoacyl-[acyl-carrier protein] reductase: Tlie_1101.
(8) 3-Hydroxypimeloyl-[acp] methyl ester => Enoylpimeloyl-[acp] methyl ester. 3-Hydroxypimeloyl-[acp] methyl ester <=> Enoylpimeloyl-[acp] methyl ester + H2O (R10121, EC 4.2.1.59). Catalysed by 3-hydroxyacyl-[acyl-carrier-protein] dehydratase: Tlie_0549.
(9) Enoylpimeloyl-[acp] methyl ester => Pimeloyl-[acyl-carrier protein] methyl ester. Reaction R10122. No gene is listed for this step.
(10) Pimeloyl-[acyl-carrier protein] methyl ester => Pimeloyl-[acyl-carrier protein]. Reaction R09725. No gene is listed for this step.

[Further reactions]
Biotin => Biotinyl-5'-AMP. ATP + Biotin <=> Diphosphate + Biotinyl-5'-AMP (R01074, EC 6.3.4.15). Catalysed by BirA family transcriptional regulator, biotin operon repressor / biotin---[acetyl-CoA-carboxylase] ligase: Tlie_1089.
Biotinyl-5'-AMP => Holo-[carboxylase]. Biotinyl-5'-AMP + Apo-[carboxylase] <=> AMP + Holo-[carboxylase] (R05145, EC 6.3.4.15). Catalysed by BirA family transcriptional regulator, biotin operon repressor / biotin---[acetyl-CoA-carboxylase] ligase: Tlie_1089.

This pathway is Biotin metabolism - Thermovirga lienii.
KEGG pathway tli00780
Class: Metabolism > Metabolism of cofactors and vitamins
